Metabolic network rhea_BOMMO of Bombyx mori (Silk moth): one group of reactions.

- superoxide dismutase: 2 superoxide + 2 H(+) <=> H2O2 + O2 [generic compartment 1]. Genes: Sod1

Group: Oxidoreductases: acting on superoxide as acceptor (EC 1.15)
